# Novobiocin biosynthesis - Chryseobacterium oranimense
KEGG pathway cora00401
Organism: Chryseobacterium oranimense (Prokaryotes > Bacteria > Bacteroidota > Chryseobacterium)
The steps and any description are KEGG's general ones. This genome's genes are matched to them by orthology.
Class: Metabolism > Biosynthesis of other secondary metabolites

[Reactions]
- L-Tyrosine <=> 3-(4-Hydroxyphenyl)pyruvate. L-Tyrosine + 2-Oxoglutarate <=> 3-(4-Hydroxyphenyl)pyruvate + L-Glutamate (R00734, EC 2.6.1.1, 2.6.1.9). Catalysed by aspartate aminotransferase: N0B40_05445, N0B40_07335, N0B40_19780; histidinol-phosphate aminotransferase: hisC (N0B40_06600).
- Prephenate => 3-(4-Hydroxyphenyl)pyruvate. Prephenate + NAD+ <=> 3-(4-Hydroxyphenyl)pyruvate + CO2 + NADH + H+ (R01728, EC 1.3.1.12). Catalysed by prephenate dehydrogenase: N0B40_09665.
